Organism: Eucalyptus grandis
Source: MapMan bin assignment (PLAZA 5.0)

Genes assigned to this bin (1):
- LOC104441821 (PGR5-like protein 1A, chloroplastic)

MapMan bin: Photosynthesis > photophosphorylation > cyclic electron flow > PGR5-PGRL1 complex > component PGRL1
Identifier: 1.1.6.1.2
Parent bin: Photosynthesis > photophosphorylation > cyclic electron flow > PGR5-PGRL1 complex
